L-proline biosynthesis in Shewanella frigidimarina NCIMB 400

Class: Amino-acid biosynthesis. Proteins placed by automatic annotation (unreviewed entries).

Sub-pathway: L-glutamate 5-semialdehyde from L-glutamate
Step 1 of 2: glutamate 5-kinase (EC 2.7.2.11). Genes: proB (Sfri_0966, Q086J6), proB (Sfri_0763, Q087E6)
  L-glutamate + ATP = L-glutamyl 5-phosphate + ADP [RHEA:14877]
Step 2 of 2: glutamate-5-semialdehyde dehydrogenase (EC 1.2.1.41). Genes: proA (Sfri_0967, Q086J5), proA (Sfri_0762, Q087E7)
  L-glutamate 5-semialdehyde + phosphate + NADP(+) = L-glutamyl 5-phosphate + NADPH + H(+) [RHEA:19541]

Sub-pathway: L-proline from L-glutamate 5-semialdehyde
Step 1 of 1: pyrroline-5-carboxylate reductase (EC 1.5.1.2). Genes: proC (Sfri_0761, Q087E8)
  L-proline + NAD(+) = (S)-1-pyrroline-5-carboxylate + NADH + 2 H(+) [RHEA:14105]
  L-proline + NADP(+) = (S)-1-pyrroline-5-carboxylate + NADPH + 2 H(+) [RHEA:14109]
Step 1 of 1: pyrroline-5-carboxylate reductase (EC 1.5.1.2). Genes: proC (Sfri_2861, Q07Z64)
  L-proline + NADP(+) = (S)-1-pyrroline-5-carboxylate + NADPH + 2 H(+) [RHEA:14109]
  L-proline + NAD(+) = (S)-1-pyrroline-5-carboxylate + NADH + 2 H(+) [RHEA:14105]
